Gut microbiome atlas model msp_1831: Nicotinate and nicotinamide metabolism
Organism: unclassified Lachnospiraceae (metagenomic species pangenome msp_1831)
18 reactions.
The model file names no subsystems; reactions are grouped by the subsystem or pathway that their identifiers have in BiGG, VMH, KEGG or MetaCyc, so a group may be only a fragment of its pathway.

- H2O + NAD -> AMP + Nicotinamide ribonucleotide in the cytosol. NAD+ phosphohydrolase (EC 3.6.1.22, 3.6.1.9), no gene assigned.
- ATP + Nicotinamide ribonucleotide <-> NAD + PPi in the cytosol. ATP:nicotinamide-nucleotide adenylyltransferase (EC 2.7.7.1, 2.7.7.18), no gene assigned.
- H2O + Nicotinamide ribonucleotide -> NH3 + Nicotinate ribonucleotide in the cytosol. Nicotinamide-D-ribonucleotide amidohydrolase (EC 3.5.1.42), no gene assigned.
- PPi + Nicotinate ribonucleotide <-> H+ + PRPP + Niacin in the cytosol. Nicotinate D-ribonucleotide:pyrophosphate phosphoribosyltransferase (EC 2.4.2.11), no gene assigned.
- CO2 + PPi + Nicotinate ribonucleotide <-> 2 H+ + PRPP + Quinolinate in the cytosol. Nicotinate-nucleotide:pyrophosphate phosphoribosyltransferase (EC 2.4.2.19), no gene assigned.
- Phosphate + Nicotinate D-ribonucleoside <-> Niacin + Ribose 1-phosphate in the cytosol. Nicotinate D-ribonucleoside:orthophosphate ribosyltransferase (EC 2.4.2.1), no gene assigned.
- Phosphate + N-Ribosylnicotinamide <-> Nicotinamide + Ribose 1-phosphate in the cytosol. N-Ribosylnicotinamide:orthophosphate ribosyltransferase (EC 2.4.2.1), no gene assigned.
- ATP + Nicotinate ribonucleotide <-> PPi + Deamido-NAD in the cytosol. ATP:nicotinamide-nucleotide adenylyltransferase (EC 2.7.7.1, 2.7.7.18), no gene assigned.
- H2O + ATP + L-Glutamine + Deamido-NAD -> NAD + PPi + AMP + L-Glutamate in the cytosol. Deamido-NAD+:L-glutamine amido-ligase (AMP-forming) (EC 6.3.5.1), no gene assigned.
- H2O + Deamido-NAD -> AMP + Nicotinate ribonucleotide in the cytosol. Deamino-NAD+ nucleotidohydrolase (EC 3.6.1.9, 3.6.1.22), no gene assigned.
- H2O + Nicotinate ribonucleotide -> Phosphate + H+ + Nicotinate D-ribonucleoside in the cytosol. Nicotinate D-ribonucleotide phosphohydrolase (EC 3.1.3.5), no gene assigned.
- H2O + Nicotinamide ribonucleotide -> Phosphate + H+ + N-Ribosylnicotinamide in the cytosol. Nicotinamide ribonucleotide phosphohydrolase (EC 3.1.3.5), no gene assigned.
- H2O + N-Ribosylnicotinamide -> H+ + D-Ribose + Nicotinamide in the cytosol. N-Ribosylnicotinamide ribohydrolase (EC 3.2.2.1), no gene assigned.
- ATP + N-Ribosylnicotinamide -> ADP + Nicotinamide ribonucleotide in the cytosol. ATP:N-ribosylnicotinamide 5'-phosphotransferase (EC 2.7.1.22), no gene assigned.
- ATP + NAD -> NADP + ADP in the cytosol. ATP:NAD+ 2'-phosphotransferase (EC 2.7.1.23), no gene assigned.
- O2 + L-Aspartate -> H2O2 + H+ + Iminoaspartate in the cytosol. L-aspartate oxidase (EC 1.4.3.16), no gene assigned.
- Glycerone-phosphate + Iminoaspartate -> 2 H2O + Phosphate + H+ + Quinolinate in the cytosol. quinolinate synthase (EC 2.5.1.72), no gene assigned.
- 2,3-Dimethylmalate <-> H2O + Dimethylmaleic acid in the cytosol. 2,3-Dimethylmalate hydro-lyase (EC 4.2.1.85), no gene assigned.